Organism: Homo sapiens

Predicted complexes listed under this subunit:
- MEIOC, [this subunit], TTC38, IQCN [hu.MAP3]
- MEIOC, [this subunit], TTC38, DRC8, C2orf66, IQCN [hu.MAP3]

Subunit: AHR